Organism: Bordetella genomosp. 8. Proteins placed by automatic annotation (unreviewed entries).

Sub-pathway: 2,5-dioxopentanoate from D-glucarate
Step 2 of 2: 5-dehydro-4-deoxyglucarate dehydratase (EC 4.2.1.41). Genes: CAL12_18595 (A0A1W6YPX9)
  5-dehydro-4-deoxy-D-glucarate + H(+) = 2,5-dioxopentanoate + CO2 + H2O [RHEA:24608]

Pathway: D-glucarate degradation (carbohydrate acid metabolism) in Bordetella genomosp. 8.
